Pathway: Pentose phosphate pathway - Anoxybacter fermentans
KEGG pathway aft00030
Organism: Anoxybacter fermentans (Prokaryotes > Bacteria > Clostridia > Anoxybacter)
Projected from a reference pathway through KEGG orthologs, so not all of it need apply to this organism.
Only part of this genome's gene assignments is listed here.
Class: Metabolism > Carbohydrate metabolism

The pentose phosphate pathway is a process of glucose turnover that produces NADPH as reducing equivalents and pentoses as essential parts of nucleotides. There are two different phases in the pathway. One is irreversible oxidative phase in which glucose-6P is converted to ribulose-5P by oxidative decarboxylation, and NADPH is generated. The other is reversible non-oxidative phase in which phosphorylated sugars are interconverted to generate xylulose-5P, ribulose-5P, and ribose-5P. Phosphoribosyl pyrophosphate (PRPP) formed from ribose-5P is an activated compound used in the biosynthesis of histidine and purine/pyrimidine nucleotides. This pathway map also shows the Entner-Doudoroff pathway where 6-P-gluconate is dehydrated and then cleaved into pyruvate and glyceraldehyde-3P.

Pentose phosphate pathway, non-oxidative phase, fructose-6P => ribose-5P (module M00007, complete in this genome):
1) D-Fructose 6-phosphate + D-Glyceraldehyde 3-phosphate <=> D-Erythrose 4-phosphate + D-Xylulose 5-phosphate (R01067, EC 2.2.1.1). Catalysed by transketolase: BBF96_01580.
2) D-Erythrose 4-phosphate + D-Fructose 6-phosphate <=> Sedoheptulose 7-phosphate + D-Glyceraldehyde 3-phosphate. Reaction R08575.
3) Sedoheptulose 7-phosphate + D-Glyceraldehyde 3-phosphate <=> D-Ribose 5-phosphate + D-Xylulose 5-phosphate (R01641, EC 2.2.1.1). Catalysed by transketolase: BBF96_01580.
4) D-Xylulose 5-phosphate <=> D-Ribulose 5-phosphate. Reaction R01529.
5) D-Ribulose 5-phosphate <=> D-Ribose 5-phosphate. D-Ribose 5-phosphate <=> D-Ribulose 5-phosphate (R01056, EC 5.3.1.6). Catalysed by ribose 5-phosphate isomerase B: BBF96_02170, BBF96_11760.

Formaldehyde assimilation, ribulose monophosphate pathway (module M00345, partly present):
1) D-Ribulose 5-phosphate + Formaldehyde <=> D-arabino-Hex-3-ulose 6-phosphate. Reaction R05338.
2) D-arabino-Hex-3-ulose 6-phosphate <=> D-Fructose 6-phosphate. Reaction R05339.
3) D-Fructose 6-phosphate => D-Fructose 1,6-bisphosphate. ATP + D-Fructose 6-phosphate <=> ADP + D-Fructose 1,6-bisphosphate (R00756, EC 2.7.1.11). Catalysed by 6-phosphofructokinase 1: BBF96_15315.
4) D-Fructose 1,6-bisphosphate <=> D-Glyceraldehyde 3-phosphate. D-Fructose 1,6-bisphosphate <=> Glycerone phosphate + D-Glyceraldehyde 3-phosphate (R01068, EC 4.1.2.13). Catalysed by fructose-bisphosphate aldolase, class II: BBF96_11910.

Further reactions:
D-Fructose 6-phosphate <=> alpha-D-Glucose 6-phosphate. alpha-D-Glucose 6-phosphate <=> D-Fructose 6-phosphate (R13199, EC 5.3.1.9). Catalysed by glucose-6-phosphate isomerase: BBF96_11265.
alpha-D-Glucose 6-phosphate <=> beta-D-Glucose 6-phosphate (R02739, EC 5.3.1.9). Catalysed by glucose-6-phosphate isomerase: BBF96_11265.
D-Ribose 5-phosphate <=> 5-Phospho-alpha-D-ribose 1-diphosphate. ATP + D-Ribose 5-phosphate <=> AMP + 5-Phospho-alpha-D-ribose 1-diphosphate (R01049, EC 2.7.6.1). Catalysed by ribose-phosphate pyrophosphokinase: BBF96_14885.
D-Fructose 1,6-bisphosphate => D-Fructose 6-phosphate. D-Fructose 1,6-bisphosphate + H2O <=> D-Fructose 6-phosphate + Orthophosphate (R00762, EC 3.1.3.11). Catalysed by fructose-1,6-bisphosphatase II: BBF96_06940.
alpha-D-Glucose 6-phosphate <=> beta-D-Fructose 6-phosphate (R02740, EC 5.3.1.9). Catalysed by glucose-6-phosphate isomerase: BBF96_11265.
D-Ribose <=> D-Ribose 5-phosphate. ATP + D-Ribose <=> ADP + D-Ribose 5-phosphate (R01051, EC 2.7.1.15). Catalysed by ribokinase: BBF96_10365.
alpha-D-Ribose 1-phosphate <=> D-Ribose 5-phosphate (R01057, EC 5.4.2.2). Catalysed by phosphoglucomutase: BBF96_11235.
2-Deoxy-D-ribose 5-phosphate <=> D-Glyceraldehyde 3-phosphate. 2-Deoxy-D-ribose 5-phosphate <=> D-Glyceraldehyde 3-phosphate + Acetaldehyde (R01066, EC 4.1.2.4). Catalysed by deoxyribose-phosphate aldolase: BBF96_02185, BBF96_06975.
Deoxyribose <=> 2-Deoxy-D-ribose 5-phosphate. 2-Deoxy-D-ribose 5-phosphate + ADP <=> Deoxyribose + ATP (R02750, EC 2.7.1.15). Catalysed by ribokinase: BBF96_10365.

Modules complete in this genome:
PRPP biosynthesis, ribose-5P => PRPP (M00005)
Pentose phosphate pathway, non-oxidative phase, fructose-6P => ribose-5P (M00007)
